Clusters of the STRING functional association network
Organism: Klebsiella pneumoniae subsp. pneumoniae HS11286
Each line gives the genes, then the name.

AEW59002.1, AEW59685.1, AEW60122.1, AEW60402.1, AEW60771.1, AEW61564.1, AEW61650.1, AEW61924.1, AEW62456.1, AEW63720.1, AEW63797.1 -> Glutathione S-transferase, N-terminal
AEW59002.1, AEW60402.1, AEW61564.1, AEW61650.1, AEW62456.1, AEW63797.1 -> Glutathione S-transferase, N-terminal
AEW62454.1, AEW62455.1, AEW62457.1, AEW62458.1, AEW62459.1 -> Mixed, incl. Dihydroneopterin aldolase, and Glutathione S-transferase, C-terminal domain
AEW63240.1, AEW63241.1, AEW63242.1, AEW63243.1, AEW63244.1 -> Mixed, incl. Glutathionylspermidine synthase preATP-grasp, and Thioredoxin-like fold
cyaY, AEW59046.1, AEW59047.1, AEW59048.1, AEW59049.1, AEW59050.1, djlA, erpA, AEW61818.1, sufE, sufS, AEW61821.1, AEW61822.1, AEW61823.1, AEW61824.1, AEW61825.1, AEW61826.1, AEW62623.1, pepB, AEW62625.1, AEW62626.1, hscA, hscB, iscA, AEW62630.1, iscS, iscR, AEW62940.1, AEW62941.1, nfuA -> Mixed, incl. Iron-sulfur cluster assembly, and Double-stranded DNA binding
cyaY, djlA, erpA, AEW61818.1, sufE, sufS, AEW61821.1, AEW61822.1, AEW61823.1, AEW61824.1, AEW61825.1, AEW61826.1, AEW62623.1, pepB, AEW62625.1, AEW62626.1, hscA, hscB, iscA, AEW62630.1, iscS, iscR, AEW62940.1, AEW62941.1, nfuA -> Iron-sulfur cluster assembly, and Double-stranded DNA binding
cyaY, djlA, erpA, AEW62625.1, AEW62626.1, hscA, hscB, iscA, AEW62630.1, iscS, iscR, nfuA -> Iron-sulfur cluster assembly, and TerB-like
AEW62625.1, AEW62626.1, hscA, hscB, iscA -> Iron-sulfur cluster assembly
AEW61818.1, sufE, sufS, AEW61821.1, AEW61822.1, AEW61823.1, AEW61824.1, AEW61825.1, AEW61826.1, AEW62940.1, AEW62941.1 -> Mixed, incl. Iron-sulfur cluster assembly complex, and Cysteine desulfurase, SufS
sufE, sufS, AEW61821.1, AEW61822.1, AEW61823.1 -> Iron-sulfur cluster assembly complex, and Cysteine desulfurase, SufS
AEW59046.1, AEW59047.1, AEW59048.1, AEW59049.1, AEW59050.1 -> Mixed, incl. Alpha-galactosidase activity, and MFS/sugar transport protein
ppc, frdD, frdC, AEW59097.1, AEW59098.1, AEW59316.1, AEW59489.1, AEW59543.1, AEW59995.1, AEW60261.1, AEW60262.1, AEW60263.1, AEW60264.1, AEW60266.1, AEW60267.1, AEW60268.1, sucC, sucD, ghrA, AEW60719.1, AEW60856.1, AEW60877.1, AEW61033.1, AEW61054.1, AEW61101.1, AEW61102.1, AEW61103.1, AEW61118.1, fumC, AEW61151.1, AEW61154.1, AEW61155.1, mqo, ldh, AEW61263.1, AEW61454.1, AEW61455.1, maeA, AEW61831.1, AEW61847.1, AEW61848.1, pckA, dld, mqo-2, AEW62446.1, mnmC, AEW62503.1, AEW63341.1, mdh, pckA-2, ghrB -> Citrate cycle (TCA cycle), and Gamma-aminobutyric acid metabolic process
ppc, frdD, frdC, AEW59097.1, AEW59098.1, AEW59316.1, AEW59489.1, AEW59543.1, AEW59995.1, AEW60261.1, AEW60262.1, AEW60263.1, AEW60264.1, AEW60266.1, AEW60267.1, AEW60268.1, sucC, sucD, AEW60719.1, AEW60877.1, AEW61033.1, AEW61118.1, fumC, AEW61151.1, AEW61154.1, AEW61155.1, mqo, ldh, AEW61263.1, AEW61454.1, AEW61455.1, pckA, mqo-2, AEW62446.1, mnmC, AEW62503.1, AEW63341.1, mdh, pckA-2 -> Citrate cycle (TCA cycle), and Succinate-semialdehyde dehydrogenase GabD1-like
ppc, frdD, frdC, AEW59097.1, AEW59098.1, AEW59316.1, AEW59543.1, AEW59995.1, AEW60261.1, AEW60262.1, AEW60263.1, AEW60264.1, AEW60266.1, AEW60267.1, AEW60268.1, sucC, sucD, AEW60719.1, AEW60877.1, AEW61118.1, fumC, AEW61151.1, AEW61154.1, AEW61155.1, mqo, ldh, AEW61263.1, pckA, mqo-2, mdh, pckA-2 -> Citrate cycle (TCA cycle)
frdD, frdC, AEW59097.1, AEW59098.1, AEW59543.1, AEW59995.1, AEW60261.1, AEW60262.1, AEW60263.1, AEW60264.1, AEW60266.1, AEW60267.1, AEW60268.1, sucC, sucD, AEW60719.1, AEW60877.1, AEW61118.1, fumC, AEW61151.1, AEW61154.1, AEW61155.1, ldh, mdh -> Citrate cycle (TCA cycle)
frdD, frdC, AEW59097.1, AEW59098.1, AEW60262.1, AEW60263.1, AEW60264.1, AEW60266.1, AEW60267.1, AEW60268.1, sucC, sucD, AEW61118.1, fumC, AEW61154.1, AEW61155.1 -> Citrate cycle (TCA cycle)
AEW60262.1, AEW60263.1, AEW60264.1, AEW60266.1, AEW61118.1, fumC, AEW61154.1, AEW61155.1 -> Succinate dehydrogenase activity, and Fumarate hydratase activity
AEW59543.1, AEW59995.1, AEW60261.1, AEW60719.1, AEW60877.1, AEW61151.1, ldh, mdh -> Tricarboxylic acid cycle
ppc, AEW59316.1, mqo, AEW61263.1, pckA, mqo-2, pckA-2 -> Phosphoenolpyruvate carboxykinase activity, and Malate:quinone-oxidoreductase
AEW59489.1, AEW61033.1, AEW62446.1, mnmC, AEW62503.1, AEW63341.1 -> Fatty acid beta-oxidation, unsaturated, even number, and Aminotransferase, class I/classII
ghrA, AEW60856.1, AEW61054.1, AEW61101.1, AEW61102.1, AEW61103.1, maeA, AEW61831.1, AEW61847.1, AEW61848.1, dld, ghrB -> Mixed, incl. Lactate metabolic process, and Glyoxylate reductase activity
AEW61054.1, maeA, AEW61831.1, AEW61847.1, AEW61848.1 -> FAD-linked oxidase, C-terminal, and Lactate dehydrogenase activity
sthA, AEW59536.1, AEW59537.1, AEW59538.1, AEW59693.1, AEW59694.1, AEW59695.1, AEW59696.1, prs, AEW62122.1, glyA, gcvP, gcvH, gcvT, AEW63690.1 -> Mixed, incl. Glycine catabolic process, and Pyruvate dehydrogenase complex
sthA, AEW59536.1, AEW59537.1, AEW59538.1, AEW59693.1, AEW59694.1, AEW59695.1, AEW59696.1, prs, AEW63690.1 -> Pyruvate dehydrogenase complex, and Pyridine nucleotide-disulphide oxidoreductase, class I
AEW59693.1, AEW59694.1, AEW59695.1, AEW59696.1, prs -> Mixed, incl. e3 binding domain, and Dehydrogenase, E1 component
AEW62122.1, glyA, gcvP, gcvH, gcvT -> Glycine catabolic process, and Glycine biosynthetic process
AEW59679.1, AEW59680.1, lhgD, glaH, AEW60583.1, AEW63677.1 -> Gamma-aminobutyric acid metabolic process, and Lysine catabolic process
fadA, fadB, AEW58927.1, AEW58928.1, acs, AEW59125.1, AEW59221.1, AEW59439.1, accA, AEW59659.1, AEW59845.1, fabA, fabH, AEW60667.1, AEW60668.1, acpP, AEW60670.1, AEW60841.1, AEW60892.1, AEW61066.1, AEW61067.1, AEW61068.1, AEW61069.1, AEW61070.1, AEW61071.1, AEW61072.1, AEW61073.1, AEW61074.1, AEW61075.1, AEW61076.1, AEW61077.1, AEW61078.1, AEW61079.1, AEW61163.1, AEW61166.1, AEW61426.1, AEW61729.1, AEW61730.1, AEW61731.1, AEW61732.1, AEW61733.1, tdcD, AEW62198.1, ackA, AEW62453.1, accD, AEW62480.1, fadJ, fadI, AEW62560.1, AEW62565.1, AEW62677.1, AEW63033.1, AEW63101.1, AEW63494.1, AEW63495.1, AEW63866.1 -> Mixed, incl. Fatty acid metabolism, and Phenylacetate catabolic process
fadA, fadB, AEW58927.1, AEW58928.1, acs, AEW59125.1, AEW59221.1, AEW59659.1, AEW61066.1, AEW61067.1, AEW61068.1, AEW61069.1, AEW61070.1, AEW61071.1, AEW61072.1, AEW61073.1, AEW61074.1, AEW61075.1, AEW61076.1, AEW61077.1, AEW61078.1, AEW61079.1, AEW61729.1, AEW61730.1, AEW61731.1, AEW61732.1, AEW61733.1, tdcD, AEW62198.1, ackA, AEW62453.1, fadJ, fadI, AEW62560.1, AEW62565.1, AEW62677.1, AEW63033.1, AEW63866.1 -> Phenylacetate catabolic process, and Valine, leucine and isoleucine degradation
fadA, fadB, AEW58927.1, AEW58928.1, acs, AEW59125.1, AEW59659.1, AEW61729.1, AEW61730.1, AEW61731.1, AEW61732.1, AEW61733.1, tdcD, ackA, AEW62453.1, fadJ, fadI, AEW62560.1, AEW62565.1, AEW62677.1, AEW63033.1 -> Valine, leucine and isoleucine degradation, and Phosphate acetyl/butaryl transferase
fadA, fadB, AEW59659.1, AEW61729.1, AEW61730.1, AEW61731.1, AEW61732.1, AEW61733.1, fadJ, fadI, AEW63033.1 -> Lipid oxidation, and Coenzyme A transferase
fadA, AEW59659.1, AEW61733.1, fadJ, fadI, AEW63033.1 -> Thiolase, and 3-hydroxyacyl-CoA dehydrogenase, C-terminal
fadB, AEW61729.1, AEW61730.1, AEW61731.1, AEW61732.1 -> Synthesis and degradation of ketone bodies
acs, tdcD, ackA, AEW62453.1, AEW62560.1, AEW62677.1 -> Phosphate acetyltransferase, and Acetate/propionate kinase
AEW61066.1, AEW61067.1, AEW61068.1, AEW61069.1, AEW61070.1, AEW61071.1, AEW61072.1, AEW61073.1, AEW61074.1, AEW61075.1, AEW61076.1, AEW61077.1 -> Phenylacetate catabolic process
AEW61067.1, AEW61068.1, AEW61069.1, AEW61070.1, AEW61071.1 -> Phenylacetic acid catabolic protein, and Phenylacetate catabolic process
AEW58782.1, rplK, rplA, rplJ, rplL, efp, rpsF, rpsR, rplI, AEW59427.1, rpsB, rpmJ, infA, AEW60516.1, rpmF, rpmI, fusA, rplY, rplS, rpsP, rpsU, rpsO, rpmA, rpsI, rplM, rplQ, rpsD, AEW63544.1, rpsM, secY, rplO, rpmD, rpsE, rplR, rplF, rpsH, rpsN, rplE, rplX, rplN, rpsQ, rpmC, rplP, rpsC, rplV, rpsS, rplB, rplW, rplD, AEW63567.1, rpsJ, rpsG, rpsL, rpmG, AEW63838.1, rpmH -> Structural constituent of ribosome
AEW59439.1, accA, fabA, fabH, AEW60667.1, AEW60668.1, acpP, AEW60670.1, AEW60892.1, AEW61163.1, AEW61166.1, AEW61426.1, accD, AEW62480.1, AEW63494.1, AEW63495.1 -> Fatty acid biosynthesis, and Malonyltransferase activity
fabA, acpP, AEW60892.1, AEW61163.1, AEW61426.1, AEW62480.1 -> Fatty acid synthase activity
rplK, rplA, rplJ, rplL, rpsF, rpsR, rplI, AEW59427.1, rpsB, rpmJ, infA, rpmF, rpmI, rplY, rplS, rpsP, rpsU, rpsO, rpmA, rpsI, rplM, rplQ, AEW63544.1, rpsM, secY, rplO, rpmD, rpsE, rplR, rplF, rpsH, rpsN, rplE, rplX, rplN, rpsQ, rpmC, rplP, rpsC, rplV, rpsS, rplB, rplW, rplD, AEW63567.1, rpsJ, rpsG, rpsL, rpmG, AEW63838.1, rpmH -> Structural constituent of ribosome
